Organism: Neodiprion lecontei. Proteins placed by automatic annotation (unreviewed entries).

Sub-pathway: nicotinate D-ribonucleotide from nicotinate
Step 1 of 1: nicotinate phosphoribosyltransferase (EC 6.3.4.21). Genes: LOC107226243 (A0A6J0C787)
  5-phospho-alpha-D-ribose 1-diphosphate + nicotinate + ATP + H2O = nicotinate beta-D-ribonucleotide + ADP + phosphate + diphosphate [RHEA:36163]

Sub-pathway: deamido-NAD(+) from nicotinate D-ribonucleotide
Step 1 of 1: nicotinate-nucleotide adenylyltransferase (EC 2.7.7.18); nicotinamide-nucleotide adenylyltransferase (EC 2.7.7.1). Genes: LOC107221589 (A0A6J0BNB2)
  nicotinate beta-D-ribonucleotide + ATP + H(+) = deamido-NAD(+) + diphosphate [RHEA:22860]
  beta-nicotinamide D-ribonucleotide + ATP + H(+) = diphosphate + NAD(+) [RHEA:21360]

Sub-pathway: NAD(+) from deamido-NAD(+) (L-Gln route)
Step 1 of 1: NAD(+) synthase (glutamine-hydrolyzing) (EC 6.3.5.1). Genes: LOC107222424 (A0A6J0BR79)
  deamido-NAD(+) + L-glutamine + ATP + H2O = L-glutamate + AMP + diphosphate + NAD(+) + H(+) [RHEA:24384]

Pathway: NAD(+) biosynthesis (cofactor biosynthesis) in Neodiprion lecontei.
